One carbon pool by folate in Roseobacter sp. SK209-2-6
Subsystem of E_coli_KTE31_388739.3_draft (MGXlab/DNNGIOR), a genome-scale metabolic model of Roseobacter sp. SK209-2-6. It holds 9 reactions and 12 genes.
The model file names no subsystems; reactions are grouped by the subsystem or pathway that their identifiers have in BiGG, VMH, KEGG or MetaCyc, so a group may be only a fragment of its pathway.

reaction | equation | compartment | EC | gene rule | PMID
rxn00910_c0: 5-methyltetrahydrofolate:NADP+ oxidoreductase | 5-Methyltetrahydrofolate + NADP <=> 5-10-Methylenetetrahydrofolate + NADPH + H+ | cytosol | 1.5.1.20 | fig|388739.3.peg.998 or fig|388739.3.peg.1300 or fig|388739.3.peg.3802 | -
rxn00907_c0: 5,10-methylenetetrahydrofolate:NADP+ oxidoreductase | NADP + 5-10-Methylenetetrahydrofolate <=> 5-10-Methenyltetrahydrofolate + NADPH | cytosol | 1.5.1.5 | fig|388739.3.peg.407 | -
rxn01211_c0: 5,10-Methenyltetrahydrofolate 5-hydrolase(decyclizing) | H2O + 5-10-Methenyltetrahydrofolate <=> H+ + 10-Formyltetrahydrofolate | cytosol | 3.5.4.9 | fig|388739.3.peg.407 | -
rxn03005_c0: rxn03005 | N-Formyl-GAR + 2 H+ + Tetrahydrofolate <=> GAR + H2O + 5-10-Methenyltetrahydrofolate | cytosol | 2.1.2.2 | fig|388739.3.peg.697 | -
rxn01652_c0: S-Aminomethyldihydrolipoylprotein:(6S)-tetrahydrofolate aminomethyltransferase (ammonia-forming) | H2O + 5-10-Methenyltetrahydrofolate <=> H+ + 5-Formyltetrahydrofolate | cytosol | 2.1.2.10 | fig|388739.3.peg.3283 or fig|388739.3.peg.1133 | -
rxn01653_c0: 5-Formyltetrahydrofolate cyclo-ligase (ADP-forming) | 5-Formyltetrahydrofolate + ATP => ADP + Phosphate + 5-10-Methenyltetrahydrofolate | cytosol | 6.3.3.2 | fig|388739.3.peg.2353 or fig|388739.3.peg.2625 | -
rxn00690_c0: Formate:tetrahydrofolate ligase (ADP-forming) | ATP + Formate + Tetrahydrofolate => ADP + Phosphate + 10-Formyltetrahydrofolate | cytosol | 6.3.4.3 | fig|388739.3.peg.405 | -
rxn00686_c0: 5,6,7,8-Tetrahydrofolate:NADP+ oxidoreductase | NADP + Tetrahydrofolate <=> NADPH + H+ + Dihydrofolate | cytosol | 1.5.1.3 | fig|388739.3.peg.3756 or fig|388739.3.peg.3700 | -
rxn01602_c0: Dihydrofolate:NADP+ oxidoreductase | Dihydrofolate + NADP <=> Folate + NADPH + H+ | cytosol | 1.5.1.3 | fig|388739.3.peg.3756 or fig|388739.3.peg.3700 | -